EMBL GEMs Corynebacterium glyciniphilum AJ 3170: Cell Envelope Biosynthesis
Organism: Corynebacterium glyciniphilum AJ 3170
49 reactions and 35 genes.
The model file names no subsystems; reactions are grouped by the subsystem or pathway that their identifiers have in BiGG, VMH, KEGG or MetaCyc, so a group may be only a fragment of its pathway.

- Acyl carrier protein + ATP + Octadecanoate (n-C18:0) → AMP + Octadecanoyl-ACP (n-C18:0ACP) + Diphosphate in the cytosol. Acyl-[acyl-carrier-protein] synthetase  (n-C18:0) (EC 6.2.1.20), no gene assigned.
- 2 D-Alanine + ATP ⇌ ADP + D-Alanyl-D-alanine + H+ + Phosphate in the cytosol. D-alanine-D-alanine ligase (reversible) (EC 6.3.2.4), encoded by WP_038547956.1 or WP_038549091.1.
- D-Alanyl-D-alanine + ATP + UDP-N-acetylmuramoyl-L-alanyl-D-gamma-glutamyl-meso-2,6-diaminopimelate → ADP + H+ + Phosphate + UDP-N-acetylmuramoyl-L-alanyl-D-glutamyl-meso-2,6-diaminopimeloyl-D-alanyl-D-alanine in the cytosol. UDP-N-acetylmuramoyl-L-alanyl-D-glutamyl-meso-2,6-diaminopimeloyl-D-alanyl-D-alanine synthetase (EC 6.3.2.10), encoded by WP_038549101.1.
- Undecaprenyl phosphate + UDP-N-acetylmuramoyl-L-alanyl-D-glutamyl-meso-2,6-diaminopimeloyl-D-alanyl-D-alanine → Undecaprenyl-diphospho-N-acetylmuramoyl-L-alanyl-D-glutamyl-meso-2,6-diaminopimeloyl-D-alanyl-D-alanine + UMP in the cytosol. Phospho-N-acetylmuramoyl-pentapeptide-transferase (meso-2,6-diaminopimelate) (EC 2.7.8.13), encoded by WP_038549099.1.
- UDP-N-acetyl-D-glucosamine + Undecaprenyl-diphospho-N-acetylmuramoyl-L-alanyl-D-glutamyl-meso-2,6-diaminopimeloyl-D-alanyl-D-alanine → H+ + Undecaprenyl-diphospho-N-acetylmuramoyl-(N-acetylglucosamine)-L-ala-D-glu-meso-2,6-diaminopimeloyl-D-ala-D-ala + UDP in the cytosol. UDP-N-acetylglucosamine-N-acetylmuramyl-(pentapeptide)pyrophosphoryl-undecaprenol N-acetylglucosamine transferase (EC 2.4.1.227), encoded by WP_038549095.1.
- Ethanolamine → Acetaldehyde + Ammonium in the cytosol. Ethanolamine ammonia-lyase (EC 4.3.1.7), no gene assigned.
- ATP [cytosol] + CoA [cytosol] + Decanoate (n-C10:0) [periplasm] + H+ [periplasm] → AMP [cytosol] + Decanoyl-CoA (n-C10:0CoA) [cytosol] + H+ [cytosol] + Diphosphate [cytosol]. Fatty-acid-CoA ligase (decanoate transport via vectoral Co-A coupling), encoded by WP_038544971.1 or WP_038549468.1 or WP_038549874.1 or WP_038549896.1 or WP_038550488.1 or WP_038552747.1 or WP_052540140.1 or WP_052540741.1 or WP_081803957.1.
- ATP [cytosol] + CoA [cytosol] + Dodecanoate (n-C12:0) [periplasm] + H+ [periplasm] → AMP [cytosol] + Dodecanoyl-CoA (n-C12:0CoA) [cytosol] + H+ [cytosol] + Diphosphate [cytosol]. Fatty-acid-CoA ligase (dodecanoate transport via vectoral Co-A coupling), encoded by WP_038544971.1 or WP_038549468.1 or WP_038549874.1 or WP_038549896.1 or WP_038550488.1 or WP_038552747.1 or WP_052540140.1 or WP_052540741.1 or WP_081803957.1.
- Dodecanoyl-CoA (n-C12:0CoA) + H2O → CoA + Dodecanoate (n-C12:0) + H+ in the cytosol. Fatty-acid-CoA thioesterase (dodecanoate) (EC 3.1.2.2), no gene assigned.
- ATP [cytosol] + CoA [cytosol] + H+ [periplasm] + Tetradecanoate (n-C14:0) [periplasm] → AMP [cytosol] + H+ [cytosol] + Diphosphate [cytosol] + Tetradecanoyl-CoA (n-C14:0CoA) [cytosol]. Fatty-acid-CoA ligase (tetradecanoate transport via vectoral Co-A coupling), encoded by WP_038544971.1 or WP_038549468.1 or WP_038549874.1 or WP_038549896.1 or WP_038550488.1 or WP_038552747.1 or WP_052540140.1 or WP_052540741.1 or WP_081803957.1.
- H2O + Tetradecanoyl-CoA (n-C14:0CoA) → CoA + H+ + Tetradecanoate (n-C14:0) in the cytosol. Fatty-acid-CoA thioesterase (tetradecanoate) (EC 3.1.2.2), encoded by WP_081803932.1.
- ATP [cytosol] + CoA [cytosol] + H+ [periplasm] + Tetradecenoate (n-C14:1) [periplasm] → AMP [cytosol] + H+ [cytosol] + Diphosphate [cytosol] + Tetradecenoyl-CoA (n-C14:1CoA) [cytosol]. Fatty-acid-CoA ligase (tetradecenoate transport via vectoral Co-A coupling), encoded by WP_038544971.1 or WP_038549468.1 or WP_038549896.1 or WP_038550488.1 or WP_038552747.1 or WP_052540741.1 or WP_081803957.1.
- H2O + Tetradecenoyl-CoA (n-C14:1CoA) → CoA + H+ + Tetradecenoate (n-C14:1) in the cytosol. Fatty-acid-CoA thioesterase (tetradecenoate), no gene assigned.
- ATP [cytosol] + CoA [cytosol] + H+ [periplasm] + Hexadecanoate (n-C16:0) [periplasm] → AMP [cytosol] + H+ [cytosol] + Palmitoyl-CoA (n-C16:0CoA) [cytosol] + Diphosphate [cytosol]. Fatty-acid-CoA ligase (hexadecanoate transport via vectoral Co-A coupling), encoded by WP_038544971.1 or WP_038549468.1 or WP_038549874.1 or WP_038549896.1 or WP_038550488.1 or WP_038552747.1 or WP_052540140.1 or WP_052540741.1 or WP_081803957.1.
- H2O + Palmitoyl-CoA (n-C16:0CoA) → CoA + H+ + Hexadecanoate (n-C16:0) in the cytosol. Fatty-acid-CoA thioesterase (hexadecanoate) (EC 3.1.2.22), encoded by WP_081803932.1.
- ATP [cytosol] + CoA [cytosol] + H+ [periplasm] + Hexadecenoate (n-C16:1) [periplasm] → AMP [cytosol] + H+ [cytosol] + Hexadecenoyl-CoA (n-C16:1CoA) [cytosol] + Diphosphate [cytosol]. Fatty-acid-CoA ligase (hexadecenoate transport via vectoral Co-A coupling), encoded by WP_038544971.1 or WP_038549468.1 or WP_038549896.1 or WP_038550488.1 or WP_038552747.1 or WP_052540741.1 or WP_081803957.1.
- H2O + Hexadecenoyl-CoA (n-C16:1CoA) → CoA + H+ + Hexadecenoate (n-C16:1) in the cytosol. Fatty-acid-CoA thioesterase (hexadecenoate), encoded by WP_081803932.1.
- ATP [cytosol] + CoA [cytosol] + H+ [periplasm] + Octadecanoate (n-C18:0) [periplasm] → AMP [cytosol] + H+ [cytosol] + Diphosphate [cytosol] + Stearoyl-CoA (n-C18:0CoA) [cytosol]. Fatty-acid-CoA ligase (octadecanoate transport via vectoral Co-A coupling), encoded by WP_038544971.1 or WP_038549468.1 or WP_038549896.1 or WP_038550488.1 or WP_038552747.1 or WP_052540741.1 or WP_081803957.1.
- ATP [cytosol] + CoA [cytosol] + H+ [periplasm] + Octadecenoate (n-C18:1) [periplasm] → AMP [cytosol] + H+ [cytosol] + Octadecenoyl-CoA (n-C18:1CoA) [cytosol] + Diphosphate [cytosol]. Fatty-acid-CoA ligase (octadecenoate transport via vectoral Co-A coupling), encoded by WP_038544971.1 or WP_038549468.1 or WP_038549896.1 or WP_038550488.1 or WP_038552747.1 or WP_052540741.1 or WP_081803957.1.
- H2O + Octadecenoyl-CoA (n-C18:1CoA) → CoA + H+ + Octadecenoate (n-C18:1) in the cytosol. Fatty-acid-CoA thioesterase (octadecenoate), no gene assigned.
- ATP [cytosol] + CoA [cytosol] + H+ [periplasm] + Hexanoate (n-C6:0) [periplasm] → AMP [cytosol] + H+ [cytosol] + Hexanoyl-CoA (n-C6:0CoA) [cytosol] + Diphosphate [cytosol]. Fatty-acid-CoA ligase (hexanoate transport via vectoral Co-A coupling), encoded by WP_038544971.1 or WP_038549468.1 or WP_038549874.1 or WP_038549896.1 or WP_038550488.1 or WP_038552747.1 or WP_052540140.1 or WP_052540741.1 or WP_081803957.1.
- ATP [cytosol] + CoA [cytosol] + H+ [periplasm] + Octanoate (n-C8:0) [periplasm] → AMP [cytosol] + H+ [cytosol] + Octanoyl-CoA (n-C8:0CoA) [cytosol] + Diphosphate [cytosol]. Fatty-acid-CoA ligase (octanoate transport via vectoral Co-A coupling), encoded by WP_038544971.1 or WP_038549468.1 or WP_038549874.1 or WP_038549896.1 or WP_038550488.1 or WP_038552747.1 or WP_052540140.1 or WP_052540741.1 or WP_081803957.1.
- Acetyl-CoA + D-Glucosamine 1-phosphate → N-Acetyl-D-glucosamine 1-phosphate + CoA + H+ in the cytosol. Glucosamine-1-phosphate N-acetyltransferase (EC 2.3.1.157), encoded by WP_038546971.1.
- N-Acetyl-D-glucosamine 1-phosphate + H+ + UTP → Diphosphate + UDP-N-acetyl-D-glucosamine in the cytosol. UDP-N-acetylglucosamine diphosphorylase (EC 2.7.7.23), encoded by WP_038546971.1.
- Phosphoenolpyruvate + UDP-N-acetyl-D-glucosamine → Phosphate + UDP-N-acetyl-3-O-(1-carboxyvinyl)-D-glucosamine in the cytosol. UDP-N-acetylglucosamine 1-carboxyvinyltransferase (EC 2.5.1.7), encoded by WP_038553030.1.
- H+ + NADPH + UDP-N-acetyl-3-O-(1-carboxyvinyl)-D-glucosamine → NADP+ + UDP-N-acetylmuramate in the cytosol. UDP-N-acetylenolpyruvoylglucosamine reductase (EC 1.3.1.98), encoded by WP_038551136.1.
- L-Alanine + ATP + UDP-N-acetylmuramate → ADP + H+ + Phosphate + UDP-N-acetylmuramoyl-L-alanine in the cytosol. UDP-N-acetylmuramoyl-L-alanine synthetase (EC 6.3.2.8), encoded by WP_038549093.1.
- ATP + D-Glutamate + UDP-N-acetylmuramoyl-L-alanine → ADP + H+ + Phosphate + UDP-N-acetylmuramoyl-L-alanyl-D-glutamate in the cytosol. UDP-N-acetylmuramoyl-L-alanyl-D-glutamate synthetase (EC 6.3.2.9), encoded by WP_038549097.1.
- Meso-2,6-Diaminoheptanedioate + ATP + UDP-N-acetylmuramoyl-L-alanyl-D-glutamate → ADP + H+ + Phosphate + UDP-N-acetylmuramoyl-L-alanyl-D-gamma-glutamyl-meso-2,6-diaminopimelate in the cytosol. UDP-N-acetylmuramoyl-L-alanyl-D-glutamyl-meso-2,6-diaminopimelate synthetase (EC 6.3.2.13), encoded by WP_038545912.1 or WP_038549103.1.
- CTP + D-Glucose 1-phosphate + H+ ⇌ Diphosphate + CDP-glucose in the cytosol. Alpha-D-glucose cytidylyltransferase (EC 2.7.7.33), no gene assigned.
- CDP-glucose → H2O + CDP-4-dehydro-6-deoxy-D-glucose in the cytosol. CDP glucose 4 6 dehydratase (EC 4.2.1.45), no gene assigned.
- H+ + NADH + CDP-4-dehydro-6-deoxy-D-glucose → H2O + NAD+ + CDP-4-dehydro-3-6-dideoxy-D-glucose in the cytosol. CDP 4 dehydro 6 deoxyglucose reductase, no gene assigned.
- H+ + NADH + CDP-4-dehydro-3-6-dideoxy-D-glucose → NAD+ + CDP-abequose in the cytosol. CDP abequose synthase, no gene assigned.
- CDP-abequose + Undecaprenyl diphosphate galactose-rhamnose-mannose → CDP + H+ + Undecaprenyl diphosphate galactose-rhamnose-mannose-abequose in the cytosol. Abequosyl transferase, no gene assigned.
- Acetyl-CoA + Undecaprenyl diphosphate galactose-rhamnose-mannose-abequose → CoA + Undecaprenyl diphosphate galactose-rhamnose-mannose-abequose-acetyl in the cytosol. O-antigen Acetyl-Transferase, no gene assigned.
- DTTP + D-Glucose 1-phosphate + H+ → DTDPglucose + Diphosphate in the cytosol. Glucose-1-phosphate thymidylyltransferase (EC 2.7.7.24), encoded by WP_038546171.1.
- DTDPglucose → DTDP-4-dehydro-6-deoxy-D-glucose + H2O in the cytosol. DTDPglucose 4,6-dehydratase (EC 4.2.1.46), encoded by WP_038546153.1 or WP_038550594.1.
- DTDP-4-dehydro-6-deoxy-D-glucose → DTDP-4-dehydro-6-deoxy-L-mannose in the cytosol. DTDP-4-dehydrorhamnose 3,5-epimerase (EC 5.1.3.13), encoded by WP_052539587.1.
- DTDP-4-dehydro-6-deoxy-L-mannose + H+ + NADPH → DTDP-L-rhamnose + NADP+ in the cytosol. DTDP-4-dehydrorhamnose reductase (EC 1.1.1.133), encoded by WP_081804023.1.
- DTDP-L-rhamnose + Undecaprenyl diphosphate galactose → DTDP + H+ + Undecaprenyl diphosphate galactose-rhamnose in the cytosol. Rhamnosyl transferase, no gene assigned.
- GDP-D-mannose + Undecaprenyl diphosphate galactose-rhamnose → GDP + H+ + Undecaprenyl diphosphate galactose-rhamnose-mannose in the cytosol. Mannosyl transferase, no gene assigned.
- D-Glucose 1-phosphate + H+ + UTP → Diphosphate + UDPglucose in the cytosol. UTP-glucose-1-phosphate uridylyltransferase (irreversible) (EC 2.7.7.9), encoded by WP_081803776.1.
- D-Fructose 6-phosphate + L-Glutamine → D-Glucosamine 6-phosphate + L-Glutamate in the cytosol. Glutamine-fructose-6-phosphate transaminase (EC 2.6.1.16), encoded by WP_038546493.1.
- D-Glutamate ⇌ L-Glutamate in the cytosol. Glutamate racemase (EC 5.1.1.3), encoded by WP_038549854.1.
- H2O + 1D-myo-Inositol 1-phosphate → Myo-Inositol + Phosphate in the cytosol. Myo-inositol 1-phosphatase (EC 3.1.3.25), encoded by WP_038549971.1 or WP_081803833.1 or WP_081803864.1.
- H2O + Undecaprenyl diphosphate → H+ + Phosphate + Undecaprenyl phosphate in the cytosol. Undecaprenyl-diphosphatase, encoded by WP_038552156.1.
- 2 H+ + Undecaprenyl phosphate + UDPgalactose → UMP + Undecaprenyl diphosphate galactose in the cytosol. Undecaprenol-phosphate galactosephosphotransferase, no gene assigned.
- GDP-D-mannose + H2O → GMP + 2 H+ + D-Mannose 1-phosphate in the cytosol. GDP-mannose phyrophosphatase (EC 3.6.1.21), no gene assigned.
- GDP + H+ + D-Mannose 1-phosphate → GDP-D-mannose + Phosphate in the cytosol. Mannose-1-phosphate guanylyltransferase (GDP) (EC 2.7.7.22), encoded by WP_052539670.1.